Organism: Fragaria vesca
Source: MapMan bin assignment (PLAZA 5.0)

Genes assigned to this bin (1):
- FvH4_1g11730

MapMan bin: Photosynthesis > photophosphorylation > linear electron flow > ferredoxin-NADP reductase (FNR) activity > ferredoxin-NADP oxidoreductase
Identifier: 1.1.5.2.1
Parent bin: Photosynthesis > photophosphorylation > linear electron flow > ferredoxin-NADP reductase (FNR) activity
